Murein Recycling in Simkania negevensis Z
Subsystem of EMBL GEMs Simkania negevensis Z, a genome-scale metabolic model of Simkania negevensis Z. It holds 6 reactions and 1 gene.
The model file names no subsystems; reactions are grouped by the subsystem or pathway that their identifiers have in BiGG, VMH, KEGG or MetaCyc, so a group may be only a fragment of its pathway.

1. Murein D,D-endopeptidase (murein5px4p) (periplasm)
   H2O + Two disacharide linked murein units, pentapeptide crosslinked tetrapeptide (A2pm->D-ala) (middle of chain) => Two linked disacharide pentapeptide and tetrapeptide murein units (uncrosslinked, middle of chain)  (periplasm)
   Genes: WP_013944702.1

2. Murein D,D-endopeptidase (murein4px4px4p) (periplasm)
   H2O + Three disacharide linked murein units (tetrapeptide crosslinked tetrapeptide (A2pm->D-ala) & tetrapeptide corsslinked tetrapeptide (A2pm->D-ala)) (middle of chain) => Three disacharide linked murein units (tetrapeptide crosslinked tetrapeptide (A2pm->D-ala), one uncrosslinked tetrapaptide) (middle of chain)  (periplasm)
   Genes: WP_013944702.1

3. Murein lytic transglycosylase (murein4px4p4p) (periplasm)
   Three disacharide linked murein units (tetrapeptide crosslinked tetrapeptide (A2pm->D-ala), one uncrosslinked tetrapaptide) (middle of chain) => N-Acetyl-D-glucosamine(anhydrous)N-Acetylmuramyl-tetrapeptide + Two disacharide linked murein units, tetrapeptide corsslinked tetrapeptide (A2pm->D-ala) (middle of chain)  (periplasm)

4. N-Acetyl-D-glucosamine(anhydrous)N-Acetylmuramyl-tetrapeptide amidase (periplasm)
   N-Acetyl-D-glucosamine(anhydrous)N-Acetylmuramyl-tetrapeptide + H2O => L-alanine-D-glutamate-meso-2,6-diaminoheptanedioate-D-alanine + N-Acetyl-D-glucosamine(anhydrous)N-Acetylmuramic acid  (periplasm)

5. Murein D,D-endopeptidase (murein4px4p) (periplasm)
   H2O + Two disacharide linked murein units, tetrapeptide corsslinked tetrapeptide (A2pm->D-ala) (middle of chain) => Two linked disacharide tetrapeptide murein units (uncrosslinked, middle of chain)  (periplasm)
   Genes: WP_013944702.1

6. Murein lytic transglycosylase (murein4p4p) (periplasm)
   Two linked disacharide tetrapeptide murein units (uncrosslinked, middle of chain) => 2 N-Acetyl-D-glucosamine(anhydrous)N-Acetylmuramyl-tetrapeptide  (periplasm)